Organism: Gemmobacter megaterium. Proteins placed by automatic annotation (unreviewed entries).

Sub-pathway: D-glyceraldehyde 3-phosphate and glycerone phosphate from D-glucose
Step 2 of 4: glucose-6-phosphate isomerase (EC 5.3.1.9). Genes: pgi (SAMN05421774_10574, A0A1N7P9F2)
  alpha-D-glucose 6-phosphate = beta-D-fructose 6-phosphate [RHEA:11816]

Sub-pathway: D-glyceraldehyde 3-phosphate from glycerone phosphate
Step 1 of 1: triose-phosphate isomerase (EC 5.3.1.1). Genes: tpiA (SAMN05421774_11631, A0A1N7QMZ7)
  D-glyceraldehyde 3-phosphate = dihydroxyacetone phosphate [RHEA:18585]

Sub-pathway: pyruvate from D-glyceraldehyde 3-phosphate
Step 2 of 5: phosphoglycerate kinase (EC 2.7.2.3). Genes: pgk (SAMN05421774_101323, A0A1N7KBC2)
  (2R)-3-phosphoglycerate + ATP = (2R)-3-phospho-glyceroyl phosphate + ADP [RHEA:14801]
Step 3 of 5: phosphoglycerate mutase (2,3-diphosphoglycerate-dependent) (EC 5.4.2.11); phosphoglycerate mutase (2,3-diphosphoglycerate-independent) (EC 5.4.2.12). Genes: gpmI (SAMN05421774_102511, A0A1N7M953)
  (2R)-2-phosphoglycerate = (2R)-3-phosphoglycerate [RHEA:15901]
Step 4 of 5: phosphopyruvate hydratase (EC 4.2.1.11). Genes: eno (SAMN05421774_105131, A0A1N7PCL2)
  (2R)-2-phosphoglycerate = phosphoenolpyruvate + H2O [RHEA:10164]
Step 5 of 5: pyruvate kinase (EC 2.7.1.40). Genes: SAMN05421774_102674 (A0A1N7MGS2)
  pyruvate + ATP = phosphoenolpyruvate + ADP + H(+) [RHEA:18157]

Pathway: glycolysis (carbohydrate degradation) in Gemmobacter megaterium.
